ATG4A: predicted functional interactions
Reactome functional interaction network. Organism: Homo sapiens.

- ATG4A has a predicted functional interaction (classifier score) with ATG101 (0.91), ATG4B (0.93), ATG4D (0.90), GABARAP (0.91), GABARAPL1 (0.95), GABARAPL2 (0.89), MAP1LC3A (0.92), MAP1LC3B (0.92), RB1CC1 (0.89).